Pathway: Lysine degradation - Lactobacillus gasseri ATCC 33323
KEGG pathway lga00310
Organism: Lactobacillus gasseri ATCC 33323 (Prokaryotes > Bacteria > Bacilli > Lactobacillus)
Derived from the reference map by orthology, which does not show that the pathway is active here.
Class: Metabolism > Amino acid metabolism

## Reactions
5-Oxopentanoate <=> Glutarate. 5-Oxopentanoate + NAD+ + H2O <=> Glutarate + NADH + H+ (R02401, EC 1.2.1.20). Catalysed by succinate-semialdehyde dehydrogenase / glutarate-semialdehyde dehydrogenase: LGAS_1626.
Acetoacetyl-CoA => Acetyl-CoA. 2 Acetyl-CoA <=> CoA + Acetoacetyl-CoA (R00238, EC 2.3.1.9). Catalysed by acetyl-CoA C-acetyltransferase: LGAS_1374.
